Urea cycle in Rhizopus stolonifer

Class: Nitrogen metabolism. Proteins placed by automatic annotation (unreviewed entries).

Sub-pathway: L-ornithine and urea from L-arginine
Step 1 of 1: arginase (EC 3.5.3.1). Genes: CAR1_2 (CU098_005765, A0A367KJ64), CAR1_3 (CU098_006879, A0A367KMT5)
  L-arginine + H2O = urea + L-ornithine [RHEA:20569]

Not placed at a step:
Other members. Genes: CAR1_1 (CU098_004838, A0A367JEQ8)
